SLC15A4:TASL-dependent IRF5 activation

Organism: Canis familiaris
Source: Reactome R-CFA-9860276; GO: regulation of toll-like receptor signaling pathway (GO:0034121)

Inferred computationally, by protein orthology, from the curated human pathway; names of forms and residue numbers follow that pathway's proteins.

PMID: 32433612, 37709742, 37527038, 37863913, 31092820, 33560415, 37863876

Part of: Toll Like Receptor 7/8 (TLR7/8) Cascade; Toll Like Receptor 9 (TLR9) Cascade

Steps in order:

1. Dimerization of p-S446-IRF5
Inputs: 2 phospho-IRF5
Outputs: p-S446-IRF5:p-S446-IRF5
Takes place in: cytosol
Where:
  phospho-IRF5: with O-phospho-L-serine at 446
  p-S446-IRF5:p-S446-IRF5 = complex of 2 phospho-IRF5
PMID: 18836453, 25326420
Next: step 2

2. p-S446-IRF5 dimer translocates to the nucleus
Inputs: p-S446-IRF5:p-S446-IRF5 [cytosol]
Outputs: p-S446-IRF5:p-S446-IRF5 [nucleoplasm]
PMID: 18836453

Members (1): IRF5